Selenocysteinyl-tRNA(Sec) biosynthesis in Secundilactobacillus oryzae JCM 18671

Class: Aminoacyl-tRNA biosynthesis. Proteins placed by automatic annotation (unreviewed entries).

Sub-pathway: L-seryl-tRNA(Sec) from L-serine and tRNA(Sec)
Step 1 of 1: serine--tRNA ligase (EC 6.1.1.11). Genes: serS (LOSG293_180490, A0A081BJ69)
  tRNA(Sec) + L-serine + ATP = L-seryl-tRNA(Sec) + AMP + diphosphate + H(+) [RHEA:42580]
  tRNA(Ser) + L-serine + ATP = L-seryl-tRNA(Ser) + AMP + diphosphate + H(+) [RHEA:12292]
